Glycogen biosynthesis in Neohortaea acidophila

Class: Glycan biosynthesis. Proteins placed by automatic annotation (unreviewed entries).

Member: glycogen(starch) synthase (EC 2.4.1.11). Genes: BDY17DRAFT_250760 (A0A6A6PU93)
  [(1->4)-alpha-D-glucosyl](n) + UDP-alpha-D-glucose = [(1->4)-alpha-D-glucosyl](n+1) + UDP + H(+) [RHEA:18549]
Other members. Genes: BDY17DRAFT_328137 (A0A6A6PF75)
